# IGSF23
Organism: Homo sapiens
Evidence: text mining, prediction, high-throughput screens or automatic expansion of pathway diagrams; not curated as such by hand
Identifier: A1L1A6
Protein name: Immunoglobulin superfamily member 23

Text-mined or predicted regulation:
Transcription factors without a cited paper, each regulates transcription of IGSF23: CEBPA, ESR1, GATA2, GATA3, TFAP2C [PAZAR, DoRothEA confidence D]; HHEX [ReMap, DoRothEA confidence D]; HNF4A [JASPAR, PAZAR, DoRothEA confidence C]

Intercellular roles and location: plasma membrane, plasma membrane transmembrane, transmembrane